Pathway: RNA degradation - Alloactinosynnema sp. L-07
KEGG pathway alo03018
Organism: Alloactinosynnema sp. L-07 (Prokaryotes > Bacteria > Actinomycetota > Alloactinosynnema)
Projected from a reference pathway through KEGG orthologs, so not all of it need apply to this organism.
Class: Genetic Information Processing > Folding, sorting and degradation

## Genes
CRK58730: Polyphosphate kinase [K00937; EC 2.7.4.1]
CRK58517: Polyribonucleotide nucleotidyltransferase [K00962; EC 2.7.7.8]
CRK59327: hypothetical protein [K00970; EC 2.7.7.19]
CRK61524: Enolase [K01689; EC 4.2.1.11]
CRK59162: transcription termination factor Rho [K03628]
CRK55487: ATP-dependent DNA helicase RecQ [K03654; EC 5.6.2.4]
CRK58274: ATP-dependent DNA helicase RecQ [K03654; EC 5.6.2.4]
CRK60531: Chaperone protein DnaK [K04043]
CRK59952: Heat shock protein 60 family chaperone GroEL [K04077; EC 5.6.1.7]
CRK61261: Heat shock protein 60 family chaperone GroEL [K04077; EC 5.6.1.7]
CRK55481: Ribonuclease E [K08300; EC 3.1.26.12]
CRK58488: ribonuclease J [K12574; EC 3.1.-.-]
